Organism: Cicer arietinum
Source: PlantRegMap
Method: promoter motif matches that lie in conserved elements or pass the FunTFBS conservation filter

Targets with a functional binding site (FunTFBS) (23):
LOC101488547, LOC101489601, LOC101489852, LOC101489989, LOC101490150, LOC101490205, LOC101490267, LOC101491787, LOC101491797, LOC101491929, LOC101494719, LOC101498217, LOC101498241, LOC101501401, LOC101502138, LOC101504279, LOC101505082, LOC101509087, LOC101509397, LOC101509424, LOC101509801, LOC101513487, LOC101514720

Targets with a motif in a conserved element (62):
LOC101488730, LOC101488853, LOC101489125, LOC101489217, LOC101489664, LOC101489718, LOC101490065, LOC101492806, LOC101492811, LOC101494725, LOC101494834, LOC101494956, LOC101495163, LOC101496073, LOC101496258, LOC101496416, LOC101498057, LOC101498183, LOC101498191, LOC101499178, LOC101499441, LOC101499680, LOC101499740, LOC101499809, LOC101500456,
LOC101501087, LOC101501496, LOC101501784, LOC101503111, LOC101503419, LOC101503433, LOC101504514, LOC101504600, LOC101504829, LOC101505123, LOC101505372, LOC101505593, LOC101505937, LOC101507091, LOC101507319, LOC101507682, LOC101509123, LOC101509284, LOC101509310, LOC101510014, LOC101510053, LOC101510228, LOC101511074, LOC101512075, LOC101513751,
LOC101513841, LOC101513994, LOC101514016, LOC101515034, LOC101515111, LOC101515539, LOC105852296, LOC105852612, LOC105852837, LOC105852854, TRNAG-CCC, TRNAT-CGU

Regulon: LOC101502928 targets
Product: WRKY transcription factor 55
